Carbohydrate metabolism > plastidial glycolysis > phosphoglycerate mutase
Beta vulgaris subsp. vulgaris, MapMan bin assignment (MapMan store resource 534)

Identifier: 3.12.6
Parent bin: Carbohydrate metabolism > plastidial glycolysis

Genes assigned to this bin (1):
- bv1_009560_coet
